One subsystem of Gut microbiome atlas model msp_1219, a genome-scale metabolic model of Veillonella rogosae (metagenomic species pangenome msp_1219): 16 reactions.
The model file names no subsystems; reactions are grouped by the subsystem or pathway that their identifiers have in BiGG, VMH, KEGG or MetaCyc, so a group may be only a fragment of its pathway.

- H2O + Phosphoenolpyruvate + D-Arabinose5-phosphate => Phosphate + H+ + 3-Deoxy-D-manno-octulosonate8-phosphate in the cytosol. 2-Dehydro-3-deoxy-D-octonate-8-phosphate (EC 2.5.1.55, 4.1.2.16), no gene assigned.
- H2O + 3-Deoxy-D-manno-octulosonate8-phosphate => Phosphate + H+ + KDO in the cytosol. 3-Deoxy-D-manno-octulosonate-8-phosphate 8-phosphohydrolase (EC 3.1.3.45), no gene assigned.
- CTP + KDO => PPi + CMP-KDO in the cytosol. CTP:3-deoxy-D-manno-octulosonate cytidylyltransferase (EC 2.7.7.38), no gene assigned.
- CMP-KDO + Lipid IV(A) <=> CMP + KDO-lipid IV(A) in the cytosol. 3-deoxy-D-manno-octulosonic acid transferase (EC 2.-.-.-), no gene assigned.
- CMP-KDO + KDO-lipid IV(A) <=> CMP + kdo2-lipid iva in the cytosol. 3-deoxy-D-manno-octulosonic acid transferase (EC 2.-.-.-), no gene assigned.
- kdo2-lipid iva + Dodecanoyl-ACP => Lauroyl-KDO2-lipid IV(A) + ACP in the cytosol. Endotoxin Synthesis (lauroyl transferase) (EC 2.3.1.-), no gene assigned.
- Sedoheptulose7-phosphate <=> D-Glycero-D-manno-heptose7-phosphate in the cytosol. sedoheptulose 7-phosphate isomerase (EC 5.-.-.-), no gene assigned.
- ATP + D-Glycero-D-manno-heptose7-phosphate => ADP + D-Glycero-D-manno-heptose1-7-bisphosphate in the cytosol. D-glycero-D-manno-heptose 7-phosphate kinase (EC 2.7.-.-, 2.7.1.-), no gene assigned.
- H2O + D-Glycero-D-manno-heptose1-7-bisphosphate => Phosphate + H+ + D-Glycero-D-manno-heptose1-phosphate in the cytosol. D-glycero-D-manno-heptose 1,7-bisphosphate phosphatase (EC 3.1.-.-), no gene assigned.
- ATP + D-Glycero-D-manno-heptose1-phosphate <=> PPi + ADP-D-glycero-D-manno-heptose in the cytosol. D-glycero-D-manno-hepose 1-phosphate adenyltransferase (EC 2.7.-.-, 2.7.7.-), no gene assigned.
- ADP-D-glycero-D-manno-heptose <=> ADP-L-glycero-D-manno-heptose in the cytosol. ADP-D-glycero-D-manno-heptose 6-epimerase (EC 5.1.3.20), no gene assigned.
- UDP-N-acetylglucosamine + HMA => UDP-3-O-(beta-hydroxymyristoyl)-N-acetylglucosamine + ACP in the cytosol. (R)-3-Hydroxytetradecanoly-[acyl-carrier-protein]:UDP-N-acetyl- (EC 2.3.1.129), no gene assigned.
- H2O + UDP-3-O-(beta-hydroxymyristoyl)-N-acetylglucosamine => Acetate + UDP-3-O-(beta-hydroxymyristoyl)-D-glucosamine in the cytosol. UDP-3-O-acetylglucosamine deacetylase (EC 3.5.1.-), no gene assigned.
- UDP-3-O-(beta-hydroxymyristoyl)-D-glucosamine + HMA => H+ + UDP-2,3-bis(3-hydroxytetradecanoyl)glucosamine + ACP in the cytosol. UDP-3-O-(3-hydroxymyristoyl)glucosamine acyltransferase (EC 2.3.1.-), no gene assigned.
- UDP-2,3-bis(3-hydroxytetradecanoyl)glucosamine + Lipid X <=> UDP + Lipid A disaccharide in the cytosol. UDP-2,3-bis(3-hydroxytetradecanoyl)-beta-D-glucosamine:2,3-bis-(3- (EC 2.4.1.182), no gene assigned.
- ATP + Lipid A disaccharide => ADP + Lipid IV(A) in the cytosol. ATP:2,3,2',3'-tetrakis(3-hydroxytetradecanoyl)-D-glucosaminyl-beta- (EC 2.7.1.130), no gene assigned.

Subsystem: Lipopolysaccharide biosynthesis